S-adenosyl-L-methionine biosynthesis in Rhodobacter aestuarii

Class: Amino-acid biosynthesis. Proteins placed by automatic annotation (unreviewed entries).

Sub-pathway: S-adenosyl-L-methionine from L-methionine
Step 1 of 1: methionine adenosyltransferase (EC 2.5.1.6). Genes: metK (SAMN05421580_109215, A0A1N7PCM1)
  L-methionine + ATP + H2O = S-adenosyl-L-methionine + phosphate + diphosphate [RHEA:21080]
